Organism: Canis lupus familiaris
Source: TargetScanHuman 8.0
Method: default predictions from seed matches in 3' UTRs; a lower score predicts stronger repression; sites lie in this species' sequence aligned to the human 3' UTR, and genes are matched by the human symbol

Cumulative weighted context++ score -0.4 or lower (64):
- ABTB2 (ankyrin repeat and BTB domain containing 2)
- BBX (BBX high mobility group box domain containing)
- BHLHE22 (basic helix-loop-helix family member e22)
- BTG3 (BTG anti-proliferation factor 3)
- C18orf32
- CAMK2N1 (calcium/calmodulin dependent protein kinase II inhibitor 1)
- CAMKK2 (calcium/calmodulin dependent protein kinase kinase 2)
- CCND2 (cyclin D2)
- CD164 (CD164 molecule)
- CDK19 (cyclin dependent kinase 19)
- CREBL2 (cAMP responsive element binding protein like 2)
- CSRNP3 (cysteine and serine rich nuclear protein 3)
- ERI1 (exoribonuclease 1)
- ESR1 (estrogen receptor 1)
- ETV6 (ETS variant transcription factor 6)
- FAM3C (FAM3 metabolism regulating signaling molecule C)
- FBXL2 (F-box and leucine rich repeat protein 2)
- FBXL3 (F-box and leucine rich repeat protein 3)
- GIGYF1 (GRB10 interacting GYF protein 1)
- GOLGA3 (golgin A3)
- GPR37 (G protein-coupled receptor 37)
- HIF1A (hypoxia inducible factor 1 subunit alpha)
- HMBOX1 (homeobox containing 1)
- HSF5 (heat shock transcription factor 5)
- INADL
- IRF2 (interferon regulatory factor 2)
- KCNA1 (potassium voltage-gated channel subfamily A member 1)
- KCNA2 (potassium voltage-gated channel subfamily A member 2)
- KCND3 (potassium voltage-gated channel subfamily D member 3)
- KLHL20 (kelch like family member 20)
- KPNA6 (karyopherin subunit alpha 6)
- LAT (linker for activation of T cells)
- LSM14B (LSM family member 14B)
- MAP7D1 (MAP7 domain containing 1)
- NACC1 (nucleus accumbens associated 1)
- NEDD9 (neural precursor cell expressed, developmentally down-regulated 9)
- NR1H2 (nuclear receptor subfamily 1 group H member 2)
- NREP (neuronal regeneration related protein)
- PDE4D (phosphodiesterase 4D)
- PHF19 (PHD finger protein 19)
- PTEN (phosphatase and tensin homolog)
- PTF1A (pancreas associated transcription factor 1a)
- PTGFRN (prostaglandin F2 receptor inhibitor)
- RAB5C (RAB5C, member RAS oncogene family)
- RBBP8 (RB binding protein 8, endonuclease)
- RELL2 (RELT like 2)
- RORA (RAR related orphan receptor A)
- RPL17-C18orf32
- SH3BP4 (SH3 domain binding protein 4)
- SOCS5 (suppressor of cytokine signaling 5)
- TBPL1 (TATA-box binding protein like 1)
- TMEM170B (transmembrane protein 170B)
- TOR1B (torsin family 1 member B)
- TRAPPC8 (trafficking protein particle complex subunit 8)
- TTPAL (alpha tocopherol transfer protein like)
- TWF1 (twinfilin actin binding protein 1)
- UBTD2 (ubiquitin domain containing 2)
- VMA21 (vacuolar ATPase assembly factor VMA21)
- WBP2 (WW domain binding protein 2)
- XYLT2 (xylosyltransferase 2)
- ZBTB47 (zinc finger and BTB domain containing 47)
- ZCCHC3 (zinc finger CCHC-type containing 3)
- ZFP36L1 (ZFP36 ring finger protein like 1)
- ZNF367 (zinc finger protein 367)

Score from -0.4 to -0.2 (131):
- TLL2 (tolloid like 2)
- NR3C1 (nuclear receptor subfamily 3 group C member 1)
- RAB9A (RAB9A, member RAS oncogene family)
- FAABTP (fatty acid amide binding transmembrane protein)
- CTDSPL (CTD small phosphatase like)
- NUP58 (nucleoporin 58)
- CLIP3 (CAP-Gly domain containing linker protein 3)
- PDGFC (platelet derived growth factor C)
- ALCAM (activated leukocyte cell adhesion molecule)
- TNFAIP3 (TNF alpha induced protein 3)
- JADE2 (jade family PHD finger 2)
- STK4 (serine/threonine kinase 4)
- RABGAP1 (RAB GTPase activating protein 1)
- DOCK4 (dedicator of cytokinesis 4)
- PRKACB (protein kinase cAMP-activated catalytic subunit beta)
- IGF2BP2 (insulin like growth factor 2 mRNA binding protein 2)
- CHRM2 (cholinergic receptor muscarinic 2)
- RASA2 (RAS p21 protein activator 2)
- SYNCRIP (synaptotagmin binding cytoplasmic RNA interacting protein)
- ZCCHC4 (zinc finger CCHC-type containing 4)
- FSTL1 (follistatin like 1)
- SUCO (SUN domain containing ossification factor)
- ZFP69B (ZFP69 zinc finger protein B)
- TENM3 (teneurin transmembrane protein 3)
- FOSL2 (FOS like 2, AP-1 transcription factor subunit)
- SMARCC2 (SWI/SNF related, matrix associated, actin dependent regulator of chromatin subfamily c member 2)
- FBXO34 (F-box protein 34)
- ADCYAP1R1 (ADCYAP receptor type I)
- RUNX1 (RUNX family transcription factor 1)
- EXPH5 (exophilin 5)
- HSF2 (heat shock transcription factor 2)
- CDC42 (cell division cycle 42)
- HRK (harakiri, BCL2 interacting protein)
- APC2 (APC regulator of WNT signaling pathway 2)
- MDGA1 (MAM domain containing glycosylphosphatidylinositol anchor 1)
- CDK14 (cyclin dependent kinase 14)
- KDM5B (lysine demethylase 5B)
- OTX1 (orthodenticle homeobox 1)
- BEND3 (BEN domain containing 3)
- HCFC2 (host cell factor C2)
- HOMER1 (homer scaffold protein 1)
- MIGA1 (mitoguardin 1)
- TAOK1 (TAO kinase 1)
- CRIM1 (cysteine rich transmembrane BMP regulator 1)
- JAKMIP3 (Janus kinase and microtubule interacting protein 3)
- FRS2 (fibroblast growth factor receptor substrate 2)
- TRIM2 (tripartite motif containing 2)
- ATXN2L (ataxin 2 like)
- CLCN4 (chloride voltage-gated channel 4)
- AGFG2 (ArfGAP with FG repeats 2)
- ADD3 (adducin 3)
- CCN2 (cellular communication network factor 2)
- PSD3 (pleckstrin and Sec7 domain containing 3)
- JMY (junction mediating and regulatory protein, p53 cofactor)
- ANKRD13C (ankyrin repeat domain 13C)
- SMAP2 (small ArfGAP2)
- XYLT1 (xylosyltransferase 1)
- MAP3K1 (mitogen-activated protein kinase kinase kinase 1)
- RAB11FIP2 (RAB11 family interacting protein 2)
- MBOAT2 (membrane bound O-acyltransferase domain containing 2)
- ORC2 (origin recognition complex subunit 2)
- NEURL1B (neuralized E3 ubiquitin protein ligase 1B)
- ZBTB4 (zinc finger and BTB domain containing 4)
- ASXL2 (ASXL transcriptional regulator 2)
- TLL1 (tolloid like 1)
- VAT1L (vesicle amine transport 1 like)
- ERBB2 (erb-b2 receptor tyrosine kinase 2)
- FCHSD2 (FCH and double SH3 domains 2)
- TMEM248 (transmembrane protein 248)
- CYGB (cytoglobin)
- CADM2 (cell adhesion molecule 2)
- PLXNC1 (plexin C1)
- INSYN2B (inhibitory synaptic factor family member 2B)
- NACC2 (NACC family member 2)
- INO80D (INO80 complex subunit D)
- LMO4 (LIM domain only 4)
- DIP2C (disco interacting protein 2 homolog C)
- ZCCHC24 (zinc finger CCHC-type containing 24)
- CACNB3 (calcium voltage-gated channel auxiliary subunit beta 3)
- CNR1 (cannabinoid receptor 1)
- GLG1 (golgi glycoprotein 1)
- C1orf173
- SULT4A1 (sulfotransferase family 4A member 1)
- ATXN1L (ataxin 1 like)
- ATXN3 (ataxin 3)
- IGF1 (insulin like growth factor 1)
- DPP10 (dipeptidyl peptidase like 10)
- HMG20B (high mobility group 20B)
- ATXN7L1 (ataxin 7 like 1)
- SIM2 (SIM bHLH transcription factor 2)
- UBE2Z (ubiquitin conjugating enzyme E2 Z)
- AMIGO1 (adhesion molecule with Ig like domain 1)
- MBNL1 (muscleblind like splicing regulator 1)
- BRWD3 (bromodomain and WD repeat domain containing 3)
- FRYL (FRY like transcription coactivator)
- RNF145 (ring finger protein 145)
- KIT (KIT proto-oncogene, receptor tyrosine kinase)
- CEMIP2 (cell migration inducing hyaluronidase 2)
- SORBS2 (sorbin and SH3 domain containing 2)
- ZC3H12C (zinc finger CCCH-type containing 12C)
- C5orf30
- PRDM6 (PR/SET domain 6)
- RAB22A (RAB22A, member RAS oncogene family)
- NEDD4 (NEDD4 E3 ubiquitin protein ligase)
- THBS1 (thrombospondin 1)
- AEBP2 (AE binding protein 2)
- FNDC3B (fibronectin type III domain containing 3B)
- CASC3 (CASC3 exon junction complex subunit)
- DUSP16 (dual specificity phosphatase 16)
- PHF2 (PHD finger protein 2)
- NXT2 (nuclear transport factor 2 like export factor 2)
- TRIOBP (TRIO and F-actin binding protein)
- TAL2 (TAL bHLH transcription factor 2)
- TRIB2 (tribbles pseudokinase 2)
- KDM2A (lysine demethylase 2A)
- TEX2 (testis expressed 2)
- FOXH1 (forkhead box H1)
- LIN54 (lin-54 DREAM MuvB core complex component)
- SATB2 (SATB homeobox 2)
- SMAD2 (SMAD family member 2)
- SIX3 (SIX homeobox 3)
- CDK2 (cyclin dependent kinase 2)
- ZNF704 (zinc finger protein 704)
- PID1 (phosphotyrosine interaction domain containing 1)
- GCLC (glutamate-cysteine ligase catalytic subunit)
- CNTNAP1 (contactin associated protein 1)
- SENP5 (SUMO specific peptidase 5)
- SNAP25 (synaptosome associated protein 25)
- KLHL15 (kelch like family member 15)
- ONECUT3 (one cut homeobox 3)
- MESP1 (mesoderm posterior bHLH transcription factor 1)

Score weaker than -0.2, or not scored (121):
PAPLN, GDF5OS, SGPL1, ANKRD50, MRPL27, CCDC88A, LIN28A, BRWD1, KIAA0232, C1orf21, YWHAB, HMGCS1, THRB, WEE1, ZBTB20, SDK2, ARHGAP19-SLIT1, PDZD2, NCOA2, NFAT5, LNPEP, VSTM4, FAM216B, MYO1C, SH3KBP1,
HCN4, TENM4, SAR1A, ATF7IP, UQCRB, ANKRD52, PNISR, ZBTB44, PTPMT1, SLC35A3, SLC12A6, POU2F1, NUFIP2, ATXN1, SMG1, BMP2K, KIF3B, MNAT1, CDH6, BCLAF1, GTF2A1, ATP13A1, ELOVL1, MTF1, RCOR1,
UBE2G1, RASAL2, CEP85L, PHC3, SIK3, EHMT1, GNAS, AC140061.12, MFRP, VPS13B, FZD3, SLC6A6, WNT8B, EPHA7, MARCHF5, CIMIP2B, NCOA1, DAB1, GRWD1, KCTD16, PAPPA, SON, UBP1, RTN2, KLF7,
RILPL1, KCMF1, NAV1, RIMKLA, LANCL3, ZNF394, SNRK, CDS2, ONECUT1, COLEC10, NEO1, ROBO2, PPP6C, CLCC1, FAM229B, MEF2D, FUBP1, CTC-432M15.3, GINS2, ZNF280C, FBXO28, ACACB, SLC35E1, ZNF207, RLIM,
TNRC6B, MANEAL, EPB41L1, DICER1, CHRM3, C14orf166, FAF1, CBX5, PSME3IP1, TPM3, PURB, SOX6, UHMK1, ANK3, NAA50, TSHZ3, YPEL5, GAB2, TMOD3, SATB1, QTMAN

microRNA family: miR-18 (seed AAGGUGC)
Members: cfa-miR-18a UAAGGUGCAUCUAGUGCAGAUA; cfa-miR-18b UAAGGUGCAUCUAGUGCAGUUA
